DNA damage response > homologous recombination repair (HR) > DNA resection MRE11-RAD50-NBS1 (MRN) complex > component MRE11
Panicum hallii, MapMan bin assignment (PLAZA 5.0)

Identifier: 14.3.3.1
Parent bin: DNA damage response > homologous recombination repair (HR) > DNA resection MRE11-RAD50-NBS1 (MRN) complex

Genes assigned to this bin (2):
- Pahal.6G054800
- Pahal.7G306300
